Photosynthesis > photophosphorylation > photosystem II > assembly > stabilizing factor (Psb33)
Cenchrus purpureus, MapMan bin assignment (PLAZA 5.0)

Identifier: 1.1.1.3.13
Parent bin: Photosynthesis > photophosphorylation > photosystem II > assembly

Genes assigned to this bin (1):
- GWHGAORA011533
